AGORA2 Finegoldia magna BVS033A4: Glutamate metabolism
Organism: Finegoldia magna BVS033A4
4 reactions and 4 genes.

1. glutamate racemase (GLUR), EC 5.1.1.3
   D-Glutamate <-> L-glutamate  (cytosol)
   Genes: 866773.4.1303.peg
   MetaNetX MNXR31606

2. Glutamine Synthetase (GLNS), EC 6.3.1.2
   ATP + L-glutamate + Ammonium -> ADP + L-glutamine + H+ + phosphate  (cytosol)
   Genes: 866773.4.1453_19.peg
   Rhea 16172; KEGG R00253; MetaNetX MNXR100024

3. glutamate dehydrogenase (NAD) (GLUDxi), EC 1.4.1.4
   L-glutamate + H2O + NAD+ -> 2-Oxoglutarate + H+ + NADH + Ammonium  (cytosol)
   Genes: 866773.4.348_6.peg
   MetaNetX MNXR82979

4. glutamate dehydrogenase (NADP) (GLUDy), EC 1.4.1.4
   L-glutamate + H2O + NADP+ <-> 2-Oxoglutarate + H+ + NADPH + Ammonium  (cytosol)
   Genes: 866773.4.348_2.peg
   MetaNetX MNXR82980